Glycolysis in Brevibacterium aurantiacum SMQ-1335

Genome GCF_001729525.1 (Actinomycetota); 10 of 18 orthologous groups present.

- Pgi, Glucose-6-phosphate isomerase (COG0166; EC 5.3.1.9): BLSMQ_RS10805 (WP_069600231.1, 540 aa)
  alpha-D-glucose 6-phosphate = beta-D-fructose 6-phosphate
- PfkA, 6-phosphofructokinase, ATP- or PPi-dependent (COG0205; EC 2.7.1.11;EC 2.7.1.90): BLSMQ_RS06015 (WP_009883582.1, 341 aa)
  beta-D-fructose 6-phosphate + ATP = beta-D-fructose 1,6-bisphosphate + ADP + H(+); beta-D-fructose 6-phosphate + diphosphate = beta-D-fructose 1,6-bisphosphate + phosphate + H(+)
- RbsK, 6-phosphofructokinase, ribokinase family (COG0524; EC 2.7.1.11): BLSMQ_RS07885 (WP_069599943.1, 295 aa), BLSMQ_RS13625 (WP_069600518.1, 287 aa)
  beta-D-fructose 6-phosphate + ATP = beta-D-fructose 1,6-bisphosphate + ADP + H(+)
- Fba, Fructose bisphosphate aldolase, class II (COG0191; EC 4.1.2.13): BLSMQ_RS17740 (WP_009881791.1, 340 aa)
  beta-D-fructose 1,6-bisphosphate = D-glyceraldehyde 3-phosphate + dihydroxyacetone phosphate
- TpiA, Triosephosphate isomerase (COG0149; EC 5.3.1.1): BLSMQ_RS10815 (WP_069600232.1, 261 aa)
  D-glyceraldehyde 3-phosphate = dihydroxyacetone phosphate
- GapA, Glyceraldehyde-3-phosphate dehydrogenase (COG0057; EC 1.2.1.12): BLSMQ_RS10825 (WP_009881374.1, 333 aa), BLSMQ_RS11425 (WP_069600276.1, 475 aa), BLSMQ_RS16970 (WP_009882527.1, 331 aa)
  D-glyceraldehyde 3-phosphate + phosphate + NAD(+) = (2R)-3-phospho-glyceroyl phosphate + NADH + H(+)
- Pgk, 3-phosphoglycerate kinase (COG0126; EC 2.7.2.3): BLSMQ_RS10820 (WP_069600233.1, 405 aa)
  (2R)-3-phosphoglycerate + ATP = (2R)-3-phospho-glyceroyl phosphate + ADP
- GpmA, Phosphoglycerate mutase, BPG-dependent (COG0588; EC 5.4.2.11): BLSMQ_RS16480 (WP_069600881.1, 247 aa)
  (2R)-2-phosphoglycerate = (2R)-3-phosphoglycerate
- Eno, Enolase (COG0148; EC 4.2.1.11): BLSMQ_RS06530 (WP_009884000.1, 426 aa)
  (2R)-2-phosphoglycerate = phosphoenolpyruvate + H2O
- PykF, Pyruvate kinase (COG0469; EC 2.7.1.40): BLSMQ_RS10920 (WP_009881394.1, 515 aa)
  pyruvate + ATP = phosphoenolpyruvate + ADP + H(+)
Not found in this genome: Glk (COG0837), Hxk (COG5026), OxdD (COG2140), Pfk2 (COG4809), Fba1 (COG3588), FbaB (COG1830), GpmI (COG0696), ApgM (COG3635)
